Organism: Homo sapiens

Components:
1. TWF2 (Twinfilin-2, UniProt Q6IBS0)
2. SSH1 (Protein phosphatase Slingshot homolog 1, UniProt Q8WYL5)

hu.MAP: huMAP3_08504.1
Evidence: machine learning method evidence used in automatic assertion (ECO:0008004)

Complex: Predicted complex SSH1-TWF2
Complex Portal accession: CPX-11010